Phospholipid biosynthesis in Thermanaeromonas toyohensis ToBE

Genome GCF_900176005.1 (Clostridia); 5 of 8 orthologous groups present.

- PlsC, 1-acyl-sn-glycerol-3-phosphate acyltransferase (COG0204; EC 2.3.1.51): B9A14_RS11500 (WP_231967720.1, 203 aa)
- CdsA, CDP-diglyceride synthetase (COG0575; EC 2.7.7.41): B9A14_RS06370 (WP_084664880.1, 261 aa)
- Psd, Phosphatidylserine decarboxylase (COG0688; EC 4.1.1.65): B9A14_RS03135 (WP_084663928.1, 236 aa)
- PgpA, Phosphatidylglycerophosphatase A (COG1267; EC 3.1.3.27): B9A14_RS14940 (WP_231967817.1, 176 aa)
- PgpB, Membrane-associated phospholipid phosphatase (COG0671; EC 3.1.3.27): B9A14_RS10815 (WP_084665706.1, 217 aa)
Not found in this genome: PlsB (COG2937), Cls (COG1502), PgsA (COG0558)
